Heparan sulfate biosynthesis in Oreocharis arfaki

Class: Glycan metabolism. Proteins placed by automatic annotation (unreviewed entries).

Member: [heparan sulfate]-glucosamine N-sulfotransferase (EC 2.8.2.8). Genes: Ndst1 (OREARF_R01958, A0A7K6JR54)
  alpha-D-glucosaminyl-[heparan sulfate](n) + 3'-phosphoadenylyl sulfate = N-sulfo-alpha-D-glucosaminyl-[heparan sulfate](n) + adenosine 3',5'-bisphosphate + 2 H(+) [RHEA:21980]
Member: protein xylosyltransferase (EC 2.4.2.26). Genes: Xylt1 (OREARF_R04734, A0A7K6JQR3), Xylt2 (OREARF_R05265, A0A7K6KAC5)
  L-seryl-[protein] + UDP-alpha-D-xylose = 3-O-(beta-D-xylosyl)-L-seryl-[protein] + UDP + H(+) [RHEA:50192]
Other members. Genes: Ndst3 (OREARF_R12309, A0A7K6JKW6), Ndst4 (OREARF_R06519, A0A7K6K1E4), Ndst2 (OREARF_R11736, A0A7K6KAL1)
